Pathway: Penicillin and cephalosporin biosynthesis - Bordetella flabilis
KEGG pathway bfz00311
Organism: Bordetella flabilis (Prokaryotes > Bacteria > Betaproteobacteria > Bordetella)
Derived from the reference map by orthology, which does not show that the pathway is active here.
Class: Metabolism > Biosynthesis of other secondary metabolites

Penicillins (Penams) and cephalosporins (cephems) are beta-lactam antibiotics containing 6-aminopenicillanate (6-APA) and 7-aminocephalosporanate (7-ACA) nuclei, respectively. 6-APA and 7-ACA are key intermediates for a variety of semisynthetic penicillin and cephalosporin derivatives. Penicillins are produced only by fungi, while cephalosporins (including cephamycins) are produced by fungi and bacteria. Both antibiotics are synthesized from L-2-aminoadipate, L-cysteine and L-valine through a common pathway. It starts with the condensation of these three amino acids by the non-ribosomal peptide synthetase to form the tripeptide delta-(L-2-aminoadipyl)-L-cysteinyl-D-valine (ACV). The linear ACV tripeptide is then converted to bicyclic isopenicillin N by isopenicillin N synthase, in which the beta-lactam ring is formed. Isopenicillin N is the branch point of penicillin and cephalosporin pathways.

## Reactions
* Penicillin => 6-Aminopenicillanate. Penicillin + H2O <=> Carboxylate + 6-Aminopenicillanate (R02170, EC 3.5.1.11). Catalysed by penicillin G amidase: BAU07_01725.
* Penicillin => Penicilloic acid. Penicillin + H2O <=> Penicilloic acid (R06363, EC 3.5.2.6). Catalysed by beta-lactamase class A: BAU07_15650.
